# Bradi3g32090 targets (part 2 of 4)

Organism: Brachypodium distachyon
Source: PlantRegMap
Method: promoter scan with the factor's binding motif, no further support

Genes with the motif in their promoter, continued:
Bradi4g01945 Bradi5g19530 Bradi1g46505 Bradi3g57650 Bradi1g76294 Bradi1g12312 Bradi1g09260 Bradi3g46030 Bradi2g49620 Bradi1g65670 Bradi3g15510 Bradi3g07800 Bradi4g07210 Bradi5g03168 Bradi1g71690 Bradi4g42155 Bradi2g42130 Bradi5g14860 Bradi4g37720 Bradi1g43921 Bradi3g02806 Bradi4g23800 Bradi2g02750 Bradi3g00650 Bradi1g12360
Bradi4g41216 Bradi1g27478 Bradi4g03135 Bradi2g56927 Bradi3g14250 Bradi2g13236 Bradi3g45470 Bradi5g15980 Bradi2g55170 Bradi4g32846 Bradi4g21585 Bradi1g02080 Bradi1g36185 Bradi2g62596 Bradi1g62890 Bradi1g71206 Bradi2g53130 Bradi3g52880 Bradi3g41297 Bradi4g45350 Bradi2g52356 Bradi1g16230 Bradi2g13986 Bradi3g55500 Bradi2g37675
Bradi3g15860 Bradi1g60725 Bradi5g18060 Bradi2g43357 Bradi1g67467 Bradi2g14350 Bradi3g32246 Bradi5g18717 Bradi2g17451 Bradi2g31075 Bradi1g57285 Bradi4g44325 Bradi1g31520 Bradi1g74420 Bradi4g16000 Bradi4g18252 Bradi1g68487 Bradi3g57190 Bradi4g34200 Bradi1g37571 Bradi1g39282 Bradi5g15500 Bradi3g07830 Bradi4g42595 Bradi1g34270
Bradi3g04580 Bradi3g03780 Bradi2g60910 Bradi1g63480 Bradi2g44217 Bradi1g07310 Bradi2g45830 Bradi4g09866 Bradi1g43690 Bradi3g12970 Bradi5g12336 Bradi2g54850 Bradi4g16170 Bradi2g55470 Bradi5g25278 Bradi2g17200 Bradi2g37340 Bradi3g10200 Bradi3g32255 Bradi1g32070 Bradi3g01910 Bradi3g52180 Bradi2g05455 Bradi1g08907 Bradi1g49520
Bradi1g64950 Bradi1g25380 Bradi4g44222 Bradi5g14367 Bradi1g13770 Bradi1g25002 Bradi3g08882 Bradi1g74770 Bradi4g01590 Bradi1g29077 Bradi2g36770 Bradi2g02230 Bradi1g36840 Bradi4g30860 Bradi1g01645 Bradi1g19970 Bradi3g17780 Bradi2g52350 Bradi2g52683 Bradi2g16500 Bradi1g15050 Bradi2g13150 Bradi3g40330 Bradi3g30795 Bradi2g03220
Bradi3g22043 Bradi2g60130 Bradi3g32787 Bradi2g51023 Bradi2g12380 Bradi3g37690 Bradi1g48400 Bradi2g07710 Bradi1g15330 Bradi3g57365 Bradi1g43396 Bradi1g76340 Bradi1g28267 Bradi5g22620 Bradi4g09920 Bradi3g34410 Bradi4g07803 Bradi3g36320 Bradi1g29710 Bradi2g57940 Bradi2g61710 Bradi3g41275 Bradi2g35401 Bradi1g53960 Bradi1g30222
Bradi1g27860 Bradi1g36530 Bradi1g70470 Bradi2g03216 Bradi4g42686 Bradi2g52826 Bradi4g08441 Bradi3g21180 Bradi1g00607 Bradi5g13666 Bradi4g03800 Bradi4g19990 Bradi3g04460 Bradi1g77177 Bradi3g45405 Bradi2g28430 Bradi3g00940 Bradi4g38470 Bradi4g23763 Bradi4g41480 Bradi4g12899 Bradi1g32310 Bradi2g01770 Bradi1g37090 Bradi4g27624
Bradi1g30620 Bradi4g29936 Bradi2g34490 Bradi1g29515 Bradi2g20955 Bradi4g43877 Bradi5g16253 Bradi2g35231 Bradi2g40100 Bradi1g62140 Bradi3g39830 Bradi3g46476 Bradi1g51440 Bradi1g64927 Bradi2g35707 Bradi2g62426 Bradi3g44500 Bradi4g16730 Bradi2g56960 Bradi3g23074 Bradi2g37160 Bradi3g50910 Bradi4g05610 Bradi1g30550 Bradi1g08440
Bradi4g17370 Bradi1g06095 Bradi5g04600 Bradi4g24820 Bradi5g11265 Bradi5g27703 Bradi4g20527 Bradi3g60796 Bradi2g08840 Bradi1g27990 Bradi4g33290 Bradi1g19095 Bradi1g33890 Bradi5g11916 Bradi3g09200 Bradi5g03669 Bradi1g67491 Bradi3g39203 Bradi2g54230 Bradi4g22262 Bradi4g39255 Bradi4g38380 Bradi3g49365 Bradi1g11910 Bradi3g27252
Bradi5g00550 Bradi3g21287 Bradi2g31937 Bradi4g39994 Bradi2g42940 Bradi3g36887 Bradi4g33450 Bradi5g04730 Bradi2g15767 Bradi2g17430 Bradi3g29960 Bradi4g42337 Bradi4g44983 Bradi2g42260 Bradi2g25681 Bradi3g36407 Bradi4g26615 Bradi2g37855 Bradi2g14250 Bradi2g57406 Bradi5g23050 Bradi4g03285 Bradi4g28874 Bradi3g50163 Bradi3g33080
Bradi3g00867 Bradi2g30818 Bradi2g27360 Bradi1g51970 Bradi2g37707 Bradi1g64210 Bradi5g03810 Bradi2g00910 Bradi5g02306 Bradi4g27880 Bradi4g13451 Bradi2g26063 Bradi3g22697 Bradi3g05755 Bradi2g61980 Bradi2g40120 Bradi3g30990 Bradi1g67365 Bradi4g03114 Bradi2g27880 Bradi1g35040 Bradi4g14040 Bradi2g36674 Bradi3g39927 Bradi1g14850
Bradi3g24793 Bradi2g10490 Bradi1g57360 Bradi4g28050 Bradi3g44310 Bradi1g39318 Bradi5g12640 Bradi1g48560 Bradi1g03672 Bradi1g57575 Bradi1g01750 Bradi1g47536 Bradi2g07650 Bradi2g20170 Bradi1g14517 Bradi1g54710 Bradi5g09720 Bradi4g33886 Bradi5g16730 Bradi3g50210 Bradi1g17990 Bradi2g39820 Bradi4g25900 Bradi3g41600 Bradi5g07660
Bradi2g23060 Bradi3g10295 Bradi1g19100 Bradi1g06620 Bradi3g03350 Bradi1g24541 Bradi3g25637 Bradi4g01687 Bradi3g16620 Bradi2g48570 Bradi3g52320 Bradi2g48720 Bradi1g75975 Bradi1g65140 Bradi3g04960 Bradi2g37700 Bradi3g43060 Bradi1g38183 Bradi4g11640 Bradi1g23410 Bradi3g29790 Bradi1g31183 Bradi4g03730 Bradi1g29485 Bradi3g56126
Bradi2g57790 Bradi2g04840 Bradi2g15340 Bradi1g26733 Bradi2g56730 Bradi4g32170 Bradi1g10689 Bradi2g62100 Bradi1g29840 Bradi2g40840 Bradi5g01518 Bradi2g19942 Bradi1g21903 Bradi1g19980 Bradi1g72485 Bradi3g28681 Bradi3g21230 Bradi1g14000 Bradi1g22101 Bradi3g14297 Bradi5g12820 Bradi4g43610 Bradi3g45760 Bradi3g41792 Bradi1g32747
Bradi1g72210 Bradi4g43780 Bradi3g53550 Bradi5g10635 Bradi3g05660 Bradi4g02201 Bradi2g15237 Bradi2g23996 Bradi4g36000 Bradi4g24857 Bradi4g27386 Bradi2g17420 Bradi3g38610 Bradi4g33765 Bradi3g33726 Bradi4g01005 Bradi1g63805 Bradi3g41010 Bradi1g01160 Bradi3g55050 Bradi3g02520 Bradi1g09431 Bradi3g05640 Bradi2g10754 Bradi1g23683
Bradi2g35554 Bradi2g08990 Bradi2g60510 Bradi4g29450 Bradi2g38275 Bradi2g02900 Bradi5g08670 Bradi2g41750 Bradi1g47050 Bradi5g18760 Bradi1g52011 Bradi4g09437 Bradi1g49786 Bradi2g22170 Bradi4g45247 Bradi2g33205 Bradi4g29212 Bradi2g60357 Bradi4g30660 Bradi2g11355 Bradi1g18860 Bradi2g00740 Bradi3g42716 Bradi5g23690 Bradi3g56177
Bradi2g31172 Bradi1g61063 Bradi2g01430 Bradi4g02991 Bradi3g01940 Bradi2g23085 Bradi4g20685 Bradi2g08110 Bradi1g11550 Bradi3g00220 Bradi4g24051 Bradi3g41480 Bradi1g52505 Bradi2g59090 Bradi3g15956 Bradi2g42902 Bradi2g08465 Bradi1g78440 Bradi2g47430 Bradi4g02640 Bradi4g00790 Bradi2g07668 Bradi5g01790 Bradi3g32240 Bradi4g00300
Bradi4g21510 Bradi5g00313 Bradi1g18326 Bradi1g02760 Bradi1g59157 Bradi1g68516 Bradi3g22502 Bradi2g60830 Bradi5g08560 Bradi1g14983 Bradi5g22690 Bradi3g23000 Bradi3g53775 Bradi1g43250 Bradi1g23590 Bradi1g61320 Bradi3g17417 Bradi4g19570 Bradi1g51340 Bradi3g51130 Bradi2g17947 Bradi1g44297 Bradi3g17987 Bradi1g33803 Bradi2g23570
Bradi1g08500 Bradi2g41950 Bradi2g00730 Bradi4g30230 Bradi3g17922 Bradi1g78290 Bradi2g48160 Bradi2g55740 Bradi1g05500 Bradi1g38010 Bradi3g27960 Bradi2g47660 Bradi1g78168 Bradi1g63837 Bradi1g74000 Bradi2g02628 Bradi5g19891 Bradi3g13680 Bradi2g16350 Bradi4g00800 Bradi1g75940 Bradi1g71240 Bradi3g00610 Bradi3g27381 Bradi4g39727
Bradi4g06750 Bradi1g12270 Bradi1g21490 Bradi3g31870 Bradi2g59195 Bradi1g29420 Bradi4g24213 Bradi1g60662 Bradi4g11886 Bradi2g23050 Bradi3g23195 Bradi1g51780 Bradi5g13613 Bradi2g00460 Bradi4g31701 Bradi2g53550 Bradi5g22478 Bradi2g59127 Bradi4g21000 Bradi2g04810 Bradi1g59710 Bradi1g35850 Bradi5g11251 Bradi4g23345 Bradi1g00740
Bradi1g40543 Bradi4g42545 Bradi1g45551 Bradi3g13480 Bradi1g16210 Bradi2g01710 Bradi1g58380 Bradi3g14630 Bradi3g45005 Bradi3g10058 Bradi1g27947 Bradi1g66840 Bradi1g03196 Bradi5g14060 Bradi1g05217 Bradi3g28551 Bradi3g07000 Bradi1g17060 Bradi1g63175 Bradi4g03620 Bradi1g60170 Bradi2g48350 Bradi5g09253 Bradi3g41740 Bradi1g53276
Bradi1g63020 Bradi5g10200 Bradi3g52107 Bradi2g52470 Bradi3g32876 Bradi2g41880 Bradi1g64540 Bradi4g09230 Bradi1g03136 Bradi4g23160 Bradi3g41340 Bradi3g16010 Bradi2g00580 Bradi4g41708 Bradi2g49906 Bradi4g20965 Bradi3g27750 Bradi1g01120 Bradi2g36880 Bradi2g14960 Bradi4g33260 Bradi1g68440 Bradi1g35755 Bradi5g25236 Bradi3g59920
Bradi1g46320 Bradi5g08830 Bradi3g61053 Bradi2g17000 Bradi2g08000 Bradi1g00361 Bradi4g43130 Bradi1g71660 Bradi2g48540 Bradi2g48387 Bradi3g14260 Bradi3g18357 Bradi3g21630 Bradi2g52375 Bradi3g04375 Bradi1g23090 Bradi1g03640 Bradi4g23300 Bradi1g26603 Bradi4g13400 Bradi3g14127 Bradi1g26090 Bradi3g57017 Bradi1g54280 Bradi1g22730
Bradi3g18023 Bradi1g72505 Bradi2g06381 Bradi1g32530 Bradi2g38520 Bradi3g03260 Bradi2g41730 Bradi2g15147 Bradi3g11210 Bradi5g10954 Bradi1g76870 Bradi2g14923 Bradi4g16267 Bradi4g16104 Bradi3g35320 Bradi3g58140 Bradi2g07470 Bradi3g23267 Bradi3g28740 Bradi3g52680 Bradi1g62720 Bradi1g30252 Bradi1g69390 Bradi1g63110 Bradi2g00430
Bradi3g03544 Bradi5g19605 Bradi1g69860 Bradi5g08150 Bradi4g10060 Bradi2g23413 Bradi1g53650 Bradi1g52980 Bradi4g00218 Bradi1g56069 Bradi2g36005 Bradi4g07178 Bradi4g07452 Bradi4g43680 Bradi3g49255 Bradi1g77370 Bradi2g47760 Bradi2g09910 Bradi2g38000 Bradi4g07940 Bradi4g17210 Bradi1g33860 Bradi5g13241 Bradi3g55436 Bradi3g04000
Bradi4g06215 Bradi1g11080 Bradi2g06940 Bradi2g07050 Bradi2g20400 Bradi3g56910 Bradi3g27440 Bradi1g10640 Bradi5g15205 Bradi2g00800 Bradi1g75580 Bradi3g43700 Bradi3g50150 Bradi5g22162 Bradi3g36167 Bradi4g29284 Bradi1g49015 Bradi1g32700 Bradi2g25413 Bradi4g41117 Bradi5g01186 Bradi4g17367 Bradi5g07194 Bradi1g61190 Bradi2g38390
Bradi4g07870 Bradi2g55213 Bradi3g33208 Bradi4g10570 Bradi1g56075 Bradi2g19250 Bradi4g01325 Bradi4g24610 Bradi1g44957 Bradi3g21610 Bradi4g14975 Bradi3g21100 Bradi1g35470 Bradi4g18590 Bradi1g24110 Bradi1g64130 Bradi3g32248 Bradi2g08655 Bradi4g30550 Bradi1g00560 Bradi1g42640 Bradi2g37230 Bradi3g43200 Bradi2g53690 Bradi1g30110
Bradi3g34278 Bradi3g22930 Bradi4g09050 Bradi1g27300 Bradi1g64040 Bradi3g14100 Bradi3g01520 Bradi3g17842 Bradi1g06678 Bradi2g13527 Bradi2g04747 Bradi3g52220 Bradi1g78330 Bradi3g38385 Bradi3g39970 Bradi2g15231 Bradi1g71781 Bradi2g02867 Bradi2g50962 Bradi4g42070 Bradi2g59332 Bradi3g05847 Bradi3g37700 Bradi3g02600 Bradi2g13461
Bradi1g78826 Bradi2g02462 Bradi1g02306 Bradi1g72237 Bradi2g15840 Bradi3g52720 Bradi2g59680 Bradi2g02531 Bradi5g24152 Bradi5g22340 Bradi1g55796 Bradi5g00746 Bradi4g20110 Bradi2g24952 Bradi4g11450 Bradi3g19490 Bradi2g59615 Bradi3g36402 Bradi1g50090 Bradi3g22802 Bradi3g06847 Bradi3g39056 Bradi5g24257 Bradi3g29333 Bradi4g09202
Bradi3g30104 Bradi1g75640 Bradi3g17000 Bradi1g73960 Bradi1g18750 Bradi5g14250 Bradi5g03010 Bradi5g15560 Bradi5g12590 Bradi2g22226 Bradi3g37640 Bradi5g25650 Bradi1g72780 Bradi3g43694 Bradi1g17360 Bradi4g34810 Bradi3g19712 Bradi2g11085 Bradi3g50172 Bradi2g35482 Bradi4g03680 Bradi3g07210 Bradi4g11289 Bradi3g52570 Bradi1g43520
Bradi1g30180 Bradi4g05980 Bradi4g04495 Bradi2g33550 Bradi1g23935 Bradi3g05300 Bradi1g27237 Bradi2g38150 Bradi2g60250 Bradi4g42140 Bradi3g34634 Bradi3g11208 Bradi1g57120 Bradi3g34557 Bradi1g59408 Bradi4g22730 Bradi4g03905 Bradi1g38150 Bradi1g01942 Bradi1g08157 Bradi4g44681 Bradi1g65150 Bradi1g02410 Bradi3g18570 Bradi4g11150
Bradi2g15157 Bradi4g41597 Bradi1g16920 Bradi2g03290 Bradi3g40950 Bradi2g20280 Bradi2g02910 Bradi1g58456 Bradi2g38631 Bradi2g12800 Bradi2g14110 Bradi1g42037 Bradi1g15650 Bradi5g12170 Bradi1g60587 Bradi3g55480 Bradi4g01740 Bradi4g36680 Bradi3g52640 Bradi3g08883 Bradi2g50070 Bradi1g62075 Bradi3g54280 Bradi3g59045 Bradi4g03000
Bradi2g14400 Bradi3g05570 Bradi1g58545 Bradi1g32757 Bradi2g41640 Bradi2g47846 Bradi1g56552 Bradi1g36860 Bradi4g44950 Bradi1g72457 Bradi1g42490 Bradi1g28003 Bradi1g48340 Bradi2g61960 Bradi3g01930 Bradi4g02660 Bradi1g15547 Bradi2g39710 Bradi3g60330 Bradi3g42937 Bradi3g41735 Bradi3g55609 Bradi3g27180 Bradi3g47362 Bradi2g02610
Bradi4g00367 Bradi3g38590 Bradi2g22680 Bradi3g16900 Bradi4g09380 Bradi1g54510 Bradi5g11030 Bradi2g17440 Bradi1g11882 Bradi1g02575 Bradi4g02176 Bradi2g02870 Bradi2g30850 Bradi2g46150 Bradi2g41807 Bradi5g02940 Bradi5g26500 Bradi2g49890 Bradi2g46957 Bradi1g47000 Bradi3g01770 Bradi1g53437 Bradi4g12770 Bradi2g50170 Bradi4g20761
Bradi1g57216 Bradi4g22580 Bradi1g31700 Bradi1g21060 Bradi2g57027 Bradi1g77160 Bradi2g55296 Bradi5g11020 Bradi4g00350 Bradi5g03730 Bradi4g42407 Bradi1g10720 Bradi5g25450 Bradi5g16630 Bradi1g70650 Bradi3g26147 Bradi4g11670 Bradi2g40780 Bradi1g37410 Bradi4g07510 Bradi3g15690 Bradi3g37156 Bradi2g47520 Bradi4g27170 Bradi1g47523
Bradi1g51720 Bradi4g12380 Bradi2g34200 Bradi4g41340 Bradi3g22376 Bradi4g02554 Bradi1g59420 Bradi1g01080 Bradi1g44577 Bradi5g18095 Bradi2g62380 Bradi2g18561 Bradi1g76130 Bradi3g14317 Bradi5g13942 Bradi4g40473 Bradi1g34310 Bradi3g49570 Bradi1g50540 Bradi3g01620 Bradi3g55340 Bradi4g30200 Bradi2g45486 Bradi3g59040 Bradi4g35291
Bradi5g08500 Bradi4g15018 Bradi4g21200 Bradi2g56890 Bradi1g67635 Bradi3g47600 Bradi3g56132 Bradi1g56426 Bradi2g13856 Bradi1g56458 Bradi3g48042 Bradi3g54730 Bradi3g14290 Bradi1g25552 Bradi3g15490 Bradi4g30130 Bradi1g60810 Bradi5g24990 Bradi4g11892 Bradi4g05830 Bradi5g03680 Bradi2g19970 Bradi2g05710 Bradi2g31693 Bradi2g03820
Bradi1g13356 Bradi1g62320 Bradi1g16820 Bradi1g64460 Bradi5g25360 Bradi1g34695 Bradi1g17680 Bradi1g67780 Bradi1g24467 Bradi2g08170 Bradi5g25660 Bradi1g52690 Bradi4g11347 Bradi4g37280 Bradi3g09920 Bradi1g58706 Bradi3g05977 Bradi3g41190 Bradi3g34305 Bradi4g20127 Bradi5g25827 Bradi4g29467 Bradi1g00678 Bradi2g33409 Bradi2g32990
Bradi3g36590 Bradi4g24417 Bradi4g38090 Bradi3g33967 Bradi2g04651 Bradi3g51703 Bradi3g30457 Bradi1g09613 Bradi2g13535 Bradi5g20710 Bradi1g12150 Bradi3g03532 Bradi1g57900 Bradi3g60810 Bradi2g10900 Bradi2g10406 Bradi2g58960 Bradi1g63160 Bradi4g04426 Bradi3g25580 Bradi3g49970 Bradi1g52621 Bradi1g45030 Bradi1g57795 Bradi1g22680
Bradi4g25550 Bradi2g38205 Bradi1g18380 Bradi2g31535 Bradi5g01205 Bradi1g55954 Bradi2g25520 Bradi3g52690 Bradi1g13730 Bradi1g27080 Bradi1g71870 Bradi3g40777 Bradi2g56802 Bradi3g00857 Bradi4g20020 Bradi5g02420 Bradi2g59820 Bradi2g32240 Bradi2g02090 Bradi2g00915 Bradi1g67942 Bradi3g27860 Bradi4g05530 Bradi1g65180 Bradi1g78190
Bradi2g13110 Bradi4g28570 Bradi4g31220 Bradi4g02209 Bradi4g22760 Bradi4g29530 Bradi2g19530 Bradi4g37960 Bradi3g47590 Bradi3g43470 Bradi4g10610 Bradi5g15780 Bradi1g78230 Bradi3g56035 Bradi3g49817 Bradi1g21800 Bradi1g23735 Bradi3g04130 Bradi2g36277 Bradi1g75320 Bradi1g61390 Bradi5g23570 Bradi1g29820 Bradi5g08996 Bradi1g04900
Bradi1g06740 Bradi1g50966 Bradi2g19147 Bradi3g03900 Bradi1g31680 Bradi3g07877 Bradi3g07430 Bradi1g62990 Bradi1g20450 Bradi4g20640 Bradi3g02060 Bradi4g13680 Bradi4g38750 Bradi2g26440 Bradi4g07290 Bradi4g41512 Bradi4g21160 Bradi1g26240 Bradi1g61250 Bradi1g03277 Bradi3g24750 Bradi1g68372 Bradi5g18331 Bradi4g21862 Bradi4g37490
Bradi4g24580 Bradi3g54233 Bradi1g68520 Bradi5g19660 Bradi5g02360 Bradi5g16748 Bradi4g36535 Bradi3g10540 Bradi5g13790 Bradi1g22020 Bradi5g20840 Bradi1g72040 Bradi1g44860 Bradi5g12290 Bradi3g02730 Bradi4g31640 Bradi3g44167 Bradi2g33508 Bradi1g55280 Bradi4g37180 Bradi1g33800 Bradi5g03868 Bradi4g39400 Bradi4g11330 Bradi2g09730
Bradi5g09126 Bradi3g14440 Bradi5g02625 Bradi2g07986 Bradi2g36635 Bradi2g27093 Bradi2g04190 Bradi3g29504 Bradi1g67280 Bradi1g30160 Bradi1g22970 Bradi2g49310 Bradi1g68085 Bradi3g54047 Bradi1g44820 Bradi2g48230 Bradi5g02796 Bradi2g35090 Bradi1g24775 Bradi4g43280 Bradi4g31190 Bradi3g03290 Bradi3g57868 Bradi1g22560 Bradi2g02432
Bradi3g29470 Bradi2g05300 Bradi1g64880 Bradi1g63980 Bradi3g07785 Bradi2g10980 Bradi1g11730 Bradi4g00340 Bradi4g42620 Bradi2g37420 Bradi3g45376 Bradi2g05940 Bradi5g12675 Bradi1g46500 Bradi2g14830 Bradi4g21842 Bradi2g08650 Bradi2g15795 Bradi1g11340 Bradi1g47393 Bradi2g27390 Bradi4g29630 Bradi1g20020 Bradi5g25700 Bradi1g58950
Bradi4g27285 Bradi3g02180 Bradi4g04256 Bradi1g77111 Bradi5g15619 Bradi4g26170 Bradi1g29887 Bradi4g08191 Bradi4g16370 Bradi5g18920 Bradi5g12650 Bradi2g16620 Bradi1g33920 Bradi1g77887 Bradi4g40800 Bradi1g73870 Bradi2g43480 Bradi4g17426 Bradi3g00804 Bradi3g17900 Bradi2g26240 Bradi4g25745 Bradi2g31907 Bradi3g45365 Bradi1g67360
Bradi4g02970 Bradi2g26083 Bradi4g25933 Bradi2g36612 Bradi1g00287 Bradi5g02400 Bradi3g36630 Bradi5g14720 Bradi3g51960 Bradi3g17318 Bradi2g05640 Bradi3g33880 Bradi3g03620 Bradi1g24130 Bradi2g58930 Bradi4g13460 Bradi1g24195 Bradi2g41400 Bradi3g19120 Bradi4g24680 Bradi1g42440 Bradi4g12001 Bradi1g37710 Bradi2g22640 Bradi1g14590
Bradi2g58415 Bradi1g59720 Bradi1g47600 Bradi1g48632 Bradi1g14450 Bradi1g10430 Bradi1g52250 Bradi1g05030 Bradi4g02430 Bradi1g37330 Bradi5g17880 Bradi2g40139 Bradi4g09872 Bradi5g07690 Bradi1g24640 Bradi5g24100 Bradi4g01230 Bradi2g09830 Bradi1g19280 Bradi2g30467 Bradi3g53830 Bradi4g37900 Bradi3g59502 Bradi2g60270 Bradi2g24750
Bradi5g21090 Bradi4g30086 Bradi1g24060 Bradi1g70965 Bradi1g62057 Bradi3g03106 Bradi5g22611 Bradi1g36730 Bradi4g42535 Bradi1g46220 Bradi2g25097 Bradi1g07611 Bradi3g10410 Bradi2g03357 Bradi3g23010 Bradi2g17040 Bradi1g02150 Bradi3g32475 Bradi1g37990 Bradi2g27300 Bradi1g46100 Bradi1g43110 Bradi1g13354 Bradi4g43730 Bradi1g62410
Bradi1g05110 Bradi2g18650 Bradi2g39347 Bradi1g33160 Bradi2g43410 Bradi3g22050 Bradi1g17770 Bradi1g33110 Bradi2g41420 Bradi1g10300 Bradi2g07206 Bradi2g05650 Bradi1g45202 Bradi4g12250 Bradi3g46180 Bradi4g21660 Bradi4g21770 Bradi3g32910 Bradi1g47360 Bradi2g41150 Bradi2g59775 Bradi3g42590 Bradi2g12326 Bradi3g12902 Bradi0012s00201
Bradi3g20510 Bradi2g12300 Bradi3g03080 Bradi3g08100 Bradi2g42997 Bradi1g49027 Bradi3g31560 Bradi3g06590 Bradi2g15981 Bradi2g35334 Bradi4g34910 Bradi1g46137 Bradi3g01730 Bradi2g38370 Bradi4g24197 Bradi2g08187 Bradi1g50380 Bradi1g78620 Bradi1g53515 Bradi4g27820 Bradi2g48345 Bradi3g33650 Bradi1g29368 Bradi4g23910 Bradi4g17880
Bradi3g05830 Bradi5g18697 Bradi2g33270 Bradi2g07577 Bradi3g29540 Bradi1g71890 Bradi5g03252 Bradi3g55650 Bradi4g20680 Bradi3g10960 Bradi4g35620 Bradi2g16718 Bradi1g45737 Bradi1g29740 Bradi4g31310 Bradi2g49980 Bradi1g64813 Bradi1g02090 Bradi1g44980 Bradi5g14640 Bradi5g10580 Bradi3g22450 Bradi2g14120 Bradi2g21800 Bradi1g18920
Bradi1g04700 Bradi5g07213 Bradi2g13510 Bradi1g17500 Bradi2g26510 Bradi3g46134 Bradi1g36795 Bradi3g01850 Bradi2g40651 Bradi1g74310 Bradi5g14511 Bradi1g63530 Bradi1g15201 Bradi3g47240 Bradi1g11950 Bradi1g17237 Bradi3g34470 Bradi1g30220 Bradi3g06410 Bradi2g19650 Bradi2g60960 Bradi4g43037 Bradi2g32290 Bradi3g13307 Bradi2g21942
Bradi1g75231 Bradi2g11990 Bradi4g44678 Bradi3g36808 Bradi3g37880 Bradi2g57020 Bradi3g43910 Bradi2g11140 Bradi2g51720 Bradi4g44712 Bradi3g37000 Bradi2g62580 Bradi3g32580 Bradi2g42825 Bradi1g36752 Bradi1g03650 Bradi3g02720 Bradi2g25070 Bradi2g28091 Bradi1g02273 Bradi4g28612 Bradi2g51705 Bradi4g16676 Bradi5g05132 Bradi1g38702
Bradi3g49630 Bradi1g77520 Bradi5g18640 Bradi3g15210 Bradi1g32890 Bradi1g73744 Bradi1g57152 Bradi3g20940 Bradi1g74997 Bradi1g65782 Bradi4g29691 Bradi4g13403 Bradi3g03460 Bradi3g32890 Bradi4g00950 Bradi3g22480 Bradi1g74670 Bradi2g03730 Bradi2g41130 Bradi4g08587 Bradi5g26140 Bradi1g21966 Bradi3g45920 Bradi2g32660 Bradi3g02226
Bradi1g10850 Bradi1g45945 Bradi4g25826 Bradi3g11197 Bradi1g52050 Bradi1g26520 Bradi1g51757 Bradi2g03006 Bradi3g12030 Bradi4g30490 Bradi2g17580 Bradi2g11195 Bradi2g47290 Bradi3g48400 Bradi1g46788 Bradi5g10477 Bradi1g19240 Bradi5g24507 Bradi5g02218 Bradi4g07267 Bradi2g19550 Bradi1g52750 Bradi2g27085 Bradi3g04525 Bradi1g52280
Bradi1g47920 Bradi2g56900 Bradi5g14137 Bradi5g15352 Bradi2g11160 Bradi4g41460 Bradi1g11780 Bradi4g10530 Bradi1g51595 Bradi3g30095 Bradi3g37950 Bradi2g51060 Bradi2g31180 Bradi2g50406 Bradi4g28870 Bradi4g39887 Bradi1g23635 Bradi3g35462 Bradi3g58980 Bradi4g44000 Bradi4g41942 Bradi1g00460 Bradi4g35630 Bradi1g57137 Bradi2g21350
Bradi1g41750 Bradi1g02240 Bradi3g15405 Bradi2g59380 Bradi3g57280 Bradi1g43975 Bradi2g26987 Bradi1g10520 Bradi5g26825 Bradi1g48565 Bradi3g40715 Bradi2g03015 Bradi4g31810 Bradi1g02137 Bradi1g54100 Bradi5g15942 Bradi2g26640 Bradi3g40110 Bradi1g01683 Bradi1g53815 Bradi3g33740 Bradi5g20960 Bradi5g09411 Bradi5g02952 Bradi5g23386
Bradi3g28405 Bradi4g39565 Bradi1g62270 Bradi2g59642 Bradi1g00455 Bradi3g02240 Bradi3g35852 Bradi3g47082 Bradi3g14685 Bradi4g31500 Bradi3g10510 Bradi2g14445 Bradi2g46160 Bradi3g44602 Bradi1g62630 Bradi2g02235 Bradi3g27541 Bradi2g50570 Bradi5g18750 Bradi1g64440 Bradi1g29340 Bradi1g37646 Bradi3g42830 Bradi3g53350 Bradi2g01600
Bradi3g23226 Bradi3g55530 Bradi4g38711 Bradi3g09540 Bradi1g08710 Bradi3g46070 Bradi3g13533 Bradi1g00780 Bradi4g10426 Bradi1g41775 Bradi1g21610 Bradi1g12010 Bradi1g46230 Bradi2g55780 Bradi3g13585 Bradi1g54020 Bradi2g13610 Bradi3g30800 Bradi3g13160 Bradi3g38990 Bradi3g15962 Bradi2g15317 Bradi1g53560 Bradi5g01230 Bradi3g02461
Bradi3g59880 Bradi1g57149 Bradi3g53580 Bradi2g42790 Bradi2g15874 Bradi5g22517 Bradi3g56640 Bradi3g40920 Bradi2g20110 Bradi2g23597 Bradi4g13802 Bradi1g43637 Bradi1g51220 Bradi3g42350 Bradi1g01620 Bradi2g51140 Bradi4g29050 Bradi4g04590 Bradi3g51510 Bradi1g77430 Bradi5g18647 Bradi1g14890 Bradi3g04920 Bradi5g18550 Bradi2g61430
Bradi1g45304 Bradi1g20995 Bradi4g09225 Bradi3g06120 Bradi5g00830 Bradi1g29697 Bradi4g03215 Bradi1g18980 Bradi5g19358 Bradi4g37660 Bradi1g76740 Bradi4g37866 Bradi3g48740 Bradi1g16590 Bradi4g20547 Bradi2g42736 Bradi2g62165 Bradi2g26076 Bradi5g05176 Bradi1g56120 Bradi1g48842 Bradi1g75980 Bradi2g45710 Bradi1g74287 Bradi2g50820
Bradi1g10945 Bradi2g56820 Bradi1g30355 Bradi2g03370 Bradi1g71680 Bradi2g27687 Bradi4g06533 Bradi3g60250 Bradi3g07390 Bradi3g22342 Bradi4g34729 Bradi2g09980 Bradi3g13898 Bradi3g59337 Bradi3g27933 Bradi3g09870 Bradi1g59480 Bradi3g05520 Bradi1g27820 Bradi2g49670 Bradi3g32200 Bradi5g13100 Bradi1g49420 Bradi3g07080 Bradi4g10040
Bradi1g64580 Bradi2g18980 Bradi1g38783 Bradi1g38660 Bradi4g44385 Bradi3g02997 Bradi5g20500 Bradi3g05050 Bradi5g23307 Bradi1g78420 Bradi1g42990 Bradi2g03657 Bradi4g40140 Bradi4g39381 Bradi4g24740 Bradi3g03562 Bradi1g13879 Bradi2g31810 Bradi3g39170 Bradi4g14990 Bradi1g57302 Bradi2g42030 Bradi2g45675 Bradi5g00330 Bradi3g18650
Bradi1g51940 Bradi3g03627 Bradi1g31780 Bradi3g24210 Bradi2g37993 Bradi3g05110 Bradi3g53430 Bradi4g03980 Bradi3g25880 Bradi2g54630 Bradi3g44410 Bradi3g35860 Bradi2g37792 Bradi3g22682 Bradi2g45310 Bradi4g38840 Bradi4g07800 Bradi1g44589 Bradi3g42790 Bradi3g42980 Bradi3g12750 Bradi2g55910 Bradi3g35940 Bradi4g09240 Bradi1g14410
Bradi3g19430 Bradi3g50267 Bradi1g10697 Bradi3g54774 Bradi5g02000 Bradi5g13800 Bradi1g49160 Bradi5g25960 Bradi1g07625 Bradi2g61649 Bradi2g06416 Bradi1g46445 Bradi5g02912 Bradi4g31840 Bradi1g25727 Bradi3g41090 Bradi4g08667 Bradi3g06630 Bradi2g20347 Bradi3g19646 Bradi5g21763 Bradi3g50560 Bradi1g04830 Bradi1g31080 Bradi2g19410
Bradi4g41430 Bradi1g72800 Bradi3g53107 Bradi1g07590 Bradi4g29939 Bradi1g58743 Bradi5g26160 Bradi3g16640 Bradi4g37650 Bradi1g08310 Bradi1g30750 Bradi3g50330 Bradi2g15751 Bradi3g55751 Bradi3g38860 Bradi4g06660 Bradi4g20220 Bradi2g27097 Bradi4g04508 Bradi5g20210 Bradi3g00530 Bradi4g11571 Bradi5g05170 Bradi2g12100 Bradi2g61760
Bradi3g36542 Bradi3g44560 Bradi1g75780 Bradi2g61670 Bradi1g57087 Bradi4g10930 Bradi1g30330 Bradi1g17090 Bradi4g32620 Bradi4g19940 Bradi3g03840 Bradi3g38167 Bradi5g08520 Bradi2g61350 Bradi2g00485 Bradi4g24220 Bradi4g39317 Bradi3g10020 Bradi1g45940 Bradi5g05767 Bradi1g42660 Bradi3g29120 Bradi3g07840 Bradi1g04120 Bradi3g22760
Bradi2g38970 Bradi5g19190 Bradi4g10090 Bradi4g29942 Bradi3g36430 Bradi4g11080 Bradi1g34509 Bradi5g01440 Bradi4g13640 Bradi4g09257 Bradi2g13450 Bradi3g47646 Bradi5g14523 Bradi4g13917 Bradi5g12730 Bradi1g35592 Bradi2g22097 Bradi3g45667 Bradi1g66470 Bradi5g14490 Bradi1g78446 Bradi1g77900 Bradi3g22090 Bradi2g24880 Bradi2g00920
Bradi3g57730 Bradi1g70930 Bradi3g60837 Bradi3g31920 Bradi1g68180 Bradi1g31998 Bradi2g60970 Bradi3g42030 Bradi1g77680 Bradi1g33217 Bradi1g50920 Bradi3g56120 Bradi2g38230 Bradi3g53573 Bradi1g47760 Bradi3g07432 Bradi2g04860 Bradi3g15400 Bradi2g32062 Bradi3g35614 Bradi1g59510 Bradi1g64444 Bradi4g39535 Bradi2g19660 Bradi5g02845
Bradi3g43500 Bradi1g29634 Bradi5g02460 Bradi4g29021 Bradi1g36550 Bradi3g03330 Bradi4g12080 Bradi1g78013 Bradi4g38527 Bradi1g77865 Bradi3g56186 Bradi3g04410 Bradi5g22260 Bradi2g36980 Bradi1g14700 Bradi4g32070 Bradi2g22250 Bradi4g00200 Bradi1g44207 Bradi4g36050 Bradi1g11110 Bradi3g38514 Bradi2g22923 Bradi2g06627 Bradi2g34240
Bradi4g31930 Bradi1g61413 Bradi3g28642 Bradi1g60090 Bradi4g35336 Bradi1g17961 Bradi2g44210 Bradi2g19100 Bradi1g75970 Bradi1g04330 Bradi3g02263 Bradi5g03455 Bradi3g02391 Bradi3g41590 Bradi3g44335 Bradi3g54564 Bradi5g21870 Bradi2g61560 Bradi4g39010 Bradi4g25140 Bradi1g76321 Bradi2g14590 Bradi4g02380 Bradi4g27988 Bradi3g60011
Bradi1g04550 Bradi3g18615 Bradi4g28000 Bradi4g35202 Bradi3g07721 Bradi4g33520 Bradi1g07737 Bradi3g19005 Bradi3g27420 Bradi4g06790 Bradi2g36571 Bradi1g44170 Bradi3g50377 Bradi2g38481 Bradi3g51140 Bradi1g46252 Bradi1g03580 Bradi3g52230 Bradi3g23633 Bradi1g11900 Bradi3g06562 Bradi3g17776 Bradi1g18800 Bradi3g06397 Bradi3g41150
Bradi3g38980 Bradi1g00847 Bradi4g30140 Bradi4g17951 Bradi5g18407 Bradi4g41765 Bradi1g22110 Bradi4g39350 Bradi2g34140 Bradi3g29280 Bradi1g52735 Bradi2g59490 Bradi1g20830 Bradi3g10630 Bradi4g12818 Bradi1g58470 Bradi2g14470 Bradi3g09940 Bradi3g31865 Bradi4g14028 Bradi1g02590 Bradi5g12680 Bradi5g17670 Bradi4g09180 Bradi2g31087
Bradi1g21780 Bradi4g38920 Bradi2g43680 Bradi1g70610 Bradi4g16430 Bradi5g19367 Bradi1g47396 Bradi1g04280 Bradi5g18324 Bradi2g10294 Bradi2g22907 Bradi2g44280 Bradi5g26287 Bradi2g16560 Bradi2g26190 Bradi1g00567 Bradi3g32427 Bradi3g56129 Bradi3g55330 Bradi5g21510 Bradi5g09575 Bradi1g55530 Bradi3g59712 Bradi4g41610 Bradi1g59020
Bradi4g40960 Bradi3g26190 Bradi4g43815 Bradi4g29008 Bradi5g03836 Bradi1g31357 Bradi4g03220 Bradi3g03250 Bradi2g37130 Bradi1g30797 Bradi3g45337 Bradi3g07820 Bradi2g31083 Bradi2g17280 Bradi5g25100 Bradi3g31471 Bradi2g51540 Bradi4g09801 Bradi3g29610 Bradi3g30070 Bradi1g05811 Bradi1g67687 Bradi3g45930 Bradi3g29080 Bradi2g55600
Bradi4g41940 Bradi1g25150 Bradi3g04090 Bradi4g43180 Bradi3g41863 Bradi1g65571 Bradi2g56810 Bradi1g73710 Bradi5g09076 Bradi3g30220 Bradi2g04729 Bradi1g53520 Bradi2g05163 Bradi5g02323 Bradi3g52710 Bradi3g18930 Bradi2g32705 Bradi2g20750 Bradi5g03875 Bradi5g21890 Bradi3g55710 Bradi4g34206 Bradi4g17100 Bradi3g14776 Bradi4g02680
Bradi1g52720 Bradi1g12960 Bradi3g43330 Bradi4g14560 Bradi1g55790 Bradi3g07165 Bradi1g04590 Bradi2g37587 Bradi4g32840 Bradi1g38170 Bradi4g34056 Bradi4g03360 Bradi4g38960 Bradi3g49230 Bradi4g25780 Bradi1g75070 Bradi1g61100 Bradi1g10058 Bradi4g02070 Bradi2g56320 Bradi2g58830 Bradi1g50020 Bradi3g06740 Bradi5g15830 Bradi3g14350
Bradi1g00284 Bradi4g21040 Bradi4g10013 Bradi3g28530 Bradi4g32720 Bradi1g08380 Bradi1g33801 Bradi3g37493 Bradi1g23250 Bradi4g02308 Bradi1g62440 Bradi5g00673 Bradi4g31030 Bradi4g03086 Bradi3g48670 Bradi2g38440 Bradi1g76190 Bradi2g42360 Bradi2g32260 Bradi2g24971 Bradi3g54750 Bradi4g29240 Bradi4g14265 Bradi5g24512 Bradi1g25370
Bradi3g53810 Bradi3g13080 Bradi5g24240 Bradi4g07335 Bradi2g21310 Bradi2g31830 Bradi4g01090 Bradi3g28312 Bradi2g55590 Bradi1g49950 Bradi1g20040 Bradi3g61000 Bradi2g08627 Bradi2g13416 Bradi5g24830 Bradi1g33880 Bradi3g00932 Bradi2g33011 Bradi1g19627 Bradi3g48497 Bradi3g00449 Bradi1g01000 Bradi1g07930 Bradi2g47700 Bradi5g19080
Bradi1g58460 Bradi2g26351 Bradi2g51240 Bradi3g09350 Bradi2g22927 Bradi1g62385 Bradi3g58580 Bradi1g47490 Bradi3g18340 Bradi2g37410 Bradi1g44930 Bradi3g57550 Bradi2g37990 Bradi1g51710 Bradi2g05042 Bradi3g47460 Bradi1g22077 Bradi4g40720 Bradi1g08301 Bradi3g23369 Bradi3g22430 Bradi2g33470 Bradi1g46670 Bradi2g08410 Bradi3g23160
Bradi1g01300 Bradi3g44950 Bradi4g24244 Bradi3g26655 Bradi1g17670 Bradi3g26840 Bradi4g28830 Bradi2g00530 Bradi4g00580 Bradi4g42920 Bradi4g23967 Bradi1g32741 Bradi2g17912 Bradi3g56952 Bradi5g23135 Bradi1g38360 Bradi2g30905 Bradi4g08040 Bradi5g25113 Bradi2g54660 Bradi3g39997 Bradi3g36420 Bradi2g23120 Bradi4g36290 Bradi4g41200
Bradi2g07980 Bradi3g04620 Bradi3g15290 Bradi1g30580 Bradi3g41670 Bradi3g46170 Bradi2g08070 Bradi3g41520 Bradi4g28550 Bradi4g21880 Bradi4g01703 Bradi2g58180 Bradi3g33745 Bradi2g06910 Bradi3g32865 Bradi1g74313 Bradi1g34087 Bradi3g48197 Bradi2g09202 Bradi3g57717 Bradi3g41866 Bradi2g50370 Bradi3g01350 Bradi2g43084 Bradi2g20320
Bradi4g12050 Bradi4g43827 Bradi2g21136 Bradi3g35732 Bradi5g02231 Bradi3g33670 Bradi2g05094 Bradi1g65346 Bradi3g18575 Bradi3g20610 Bradi1g17410 Bradi4g13260 Bradi1g76760 Bradi4g07660 Bradi4g10363 Bradi3g30560 Bradi3g29620 Bradi1g19760 Bradi2g52170 Bradi2g62330 Bradi1g16500 Bradi1g23861 Bradi4g22745 Bradi4g29315 Bradi1g20610
Bradi2g61463 Bradi2g06120 Bradi3g01760 Bradi2g33230 Bradi1g60637 Bradi3g49250 Bradi2g48428 Bradi4g38140 Bradi3g38010 Bradi2g50130 Bradi3g39457 Bradi2g38770 Bradi1g16602 Bradi5g24870 Bradi1g03590 Bradi4g38147 Bradi4g08097 Bradi3g12680 Bradi2g05670 Bradi3g13389 Bradi1g42458 Bradi4g28302 Bradi5g26964 Bradi3g59447 Bradi1g36052
Bradi1g12550 Bradi1g14010 Bradi2g02839 Bradi1g78090 Bradi3g32885 Bradi4g16088 Bradi3g47550 Bradi4g22230 Bradi4g15480 Bradi1g03925 Bradi4g43360 Bradi4g39600 Bradi1g46080 Bradi3g55970 Bradi2g09205 Bradi1g49353 Bradi1g30400 Bradi3g53040 Bradi1g45695 Bradi1g73510 Bradi1g72417 Bradi5g08340 Bradi2g01520 Bradi2g01450 Bradi1g62210
Bradi1g48220 Bradi1g23660 Bradi2g14510 Bradi1g02071 Bradi4g21945 Bradi2g17337 Bradi1g51210 Bradi5g22040 Bradi3g39895 Bradi5g25500 Bradi1g24421 Bradi4g34410 Bradi4g26437 Bradi3g45250 Bradi2g25750 Bradi1g56850 Bradi3g06917 Bradi2g54170 Bradi3g45030 Bradi3g20645 Bradi4g00565 Bradi1g34513 Bradi1g48870 Bradi1g59110 Bradi4g43995
Bradi2g00627 Bradi3g60830 Bradi4g43044 Bradi1g18520 Bradi5g20425 Bradi4g17410 Bradi1g60520 Bradi2g03990 Bradi4g17340 Bradi5g25270 Bradi3g10920 Bradi1g49698 Bradi3g49300 Bradi3g06487 Bradi2g26430 Bradi3g16293 Bradi1g25577 Bradi5g03127 Bradi2g25533 Bradi3g30187 Bradi2g19270 Bradi4g19197 Bradi1g10600 Bradi1g36027 Bradi2g47333
